Pathway: Carbon fixation pathways in prokaryotes - Helicobacter hepaticus
KEGG pathway hhe00720
Organism: Helicobacter hepaticus (Prokaryotes > Bacteria > Campylobacterota > Helicobacter)
Projected from a reference pathway through KEGG orthologs, so not all of it need apply to this organism.
Class: Metabolism > Energy metabolism

## Phosphate acetyltransferase-acetate kinase pathway, acetyl-CoA => acetate (module M00579, complete in this genome)
1. Acetyl-CoA <=> Acetyl phosphate. Acetyl-CoA + Orthophosphate <=> CoA + Acetyl phosphate (R00230, EC 2.3.1.8). Catalysed by phosphate acetyltransferase: pta (HH_1309).
2. Acetyl phosphate <=> Acetate. ATP + Acetate <=> ADP + Acetyl phosphate (R00315, EC 2.7.2.1). Catalysed by acetate kinase: ackA (HH_1308).

## Reductive citrate cycle (Arnon-Buchanan cycle) (module M00173, partly present)
1. Acetyl-CoA => Pyruvate. 2 Reduced ferredoxin + Acetyl-CoA + CO2 + 2 H+ <=> 2 Oxidized ferredoxin + Pyruvate + CoA (R01196, EC 1.2.7.1, 1.2.7.11). Catalysed by pyruvate ferredoxin oxidoreductase alpha subunit: porA (HH_0547); pyruvate ferredoxin oxidoreductase beta subunit: porB (HH_0546); pyruvate ferredoxin oxidoreductase delta subunit: porD (HH_0548); pyruvate ferredoxin oxidoreductase gamma subunit: porG (HH_0549); 2-oxoglutarate/2-oxoacid ferredoxin oxidoreductase subunit alpha: oorA (HH_1569); 2-oxoglutarate/2-oxoacid ferredoxin oxidoreductase subunit beta: oorB (HH_1568). Alternatively: Pyruvate + CoA + Oxidized flavodoxin <=> Acetyl-CoA + CO2 + Reduced flavodoxin (R10866, EC 1.2.8.1). Catalysed by pyruvate synthase (flavodoxin) subunit A: porA; pyruvate synthase (flavodoxin) subunit B: porB; pyruvate synthase (flavodoxin) subunit C: porG; pyruvate synthase (flavodoxin) subunit D: porD.
2. Pyruvate => Phosphoenolpyruvate. ATP + Pyruvate + H2O <=> AMP + Phosphoenolpyruvate + Orthophosphate (R00199, EC 2.7.9.2). Catalysed by pyruvate, water dikinase: ppsA (HH_1824).
3. Phosphoenolpyruvate => Oxaloacetate. Orthophosphate + Oxaloacetate <=> H2O + Phosphoenolpyruvate + CO2 (R00345, EC 4.1.1.31). Catalysed by phosphoenolpyruvate carboxylase: ppc (HH_1203).
  Alternative to steps 2-3: Pyruvate => Oxaloacetate. ATP + Pyruvate + HCO3- <=> ADP + Orthophosphate + Oxaloacetate (R00344, EC 6.4.1.1). Catalysed by pyruvate carboxylase subunit A: HH_1849; pyruvate carboxylase subunit B: pycB (HH_1686).
4. Oxaloacetate => (S)-Malate. (S)-Malate + NAD+ <=> Oxaloacetate + NADH + H+ (R00342, EC 1.1.1.37). Catalysed by malate dehydrogenase: mdh (HH_1571).
5. (S)-Malate <=> Fumarate. (S)-Malate <=> Fumarate + H2O (R01082, EC 4.2.1.2). Catalysed by fumarate hydratase subunit alpha: ttdA (HH_1792); fumarate hydratase subunit beta: ttdB (HH_1793).
6. Fumarate <=> Succinate. Quinone + Succinate <=> Hydroquinone + Fumarate (R02164, EC 1.3.5.1). Catalysed by succinate dehydrogenase flavoprotein subunit: frdA (HH_0686); succinate dehydrogenase cytochrome b subunit: HH_1813; succinate dehydrogenase iron-sulfur subunit: frdB (HH_0687); succinate dehydrogenase subunit C: frdC (HH_0685).
7. Succinate => Succinyl-CoA. Reaction R00405. No gene is listed for this step.
8. Succinyl-CoA => 2-Oxoglutarate. 2 Reduced ferredoxin + Succinyl-CoA + CO2 + 2 H+ <=> 2 Oxidized ferredoxin + 2-Oxoglutarate + CoA (R01197, EC 1.2.7.11, 1.2.7.3). Catalysed by 2-oxoglutarate/2-oxoacid ferredoxin oxidoreductase subunit alpha: oorA; 2-oxoglutarate/2-oxoacid ferredoxin oxidoreductase subunit beta: oorB; 2-oxoglutarate ferredoxin oxidoreductase subunit delta: oorD (HH_1570); 2-oxoglutarate ferredoxin oxidoreductase subunit gamma: oorC (HH_1567).
9. 2-Oxoglutarate => Isocitrate. Isocitrate + NADP+ <=> 2-Oxoglutarate + CO2 + NADPH + H+ (R00267, EC 1.1.1.42). Catalysed by isocitrate dehydrogenase: HH_1196.
10. Isocitrate => cis-Aconitate. Isocitrate <=> cis-Aconitate + H2O (R01900, EC 4.2.1.3). Catalysed by aconitate hydratase 2 / 2-methylisocitrate dehydratase: acnB (HH_1737).
11. cis-Aconitate => Citrate. Citrate <=> cis-Aconitate + H2O (R01325, EC 4.2.1.3). Catalysed by aconitate hydratase 2 / 2-methylisocitrate dehydratase: acnB.
12. Citrate => (3S)-Citryl-CoA. Reaction R01322. No gene is listed for this step.
13. (3S)-Citryl-CoA => Oxaloacetate + Acetyl-CoA. Reaction R00354. No gene is listed for this step.

## Further reactions
  Acetyl-CoA => Malonyl-CoA. ATP + Acetyl-CoA + HCO3- <=> ADP + Orthophosphate + Malonyl-CoA (R00742, EC 6.4.1.2). Catalysed by acetyl-CoA carboxylase, biotin carboxylase subunit: accC (HH_0195); acetyl-CoA carboxylase carboxyl transferase subunit alpha: accA (HH_0726); acetyl-CoA carboxylase carboxyl transferase subunit beta: accD (HH_1238); acetyl-CoA carboxylase biotin carboxyl carrier protein: accB (HH_0194).
  10-Formyltetrahydrofolate => 5,10-Methenyltetrahydrofolate. 5,10-Methenyltetrahydrofolate + H2O <=> 10-Formyltetrahydrofolate + H+ (R01655, EC 3.5.4.9). Catalysed by methylenetetrahydrofolate dehydrogenase (NADP+) / methenyltetrahydrofolate cyclohydrolase: folD (HH_1366).
  5,10-Methenyltetrahydrofolate => 5,10-Methylenetetrahydrofolate. 5,10-Methylenetetrahydrofolate + NADP+ <=> 5,10-Methenyltetrahydrofolate + NADPH (R01220, EC 1.5.1.5). Catalysed by methylenetetrahydrofolate dehydrogenase (NADP+) / methenyltetrahydrofolate cyclohydrolase: folD.

## Modules complete in this genome
  Phosphate acetyltransferase-acetate kinase pathway, acetyl-CoA => acetate (M00579)
